S-adenosyl-L-methionine biosynthesis in Indicator maculatus

Class: Amino-acid biosynthesis. Proteins placed by automatic annotation (unreviewed entries).

Sub-pathway: S-adenosyl-L-methionine from L-methionine
Step 1 of 1: methionine adenosyltransferase (EC 2.5.1.6). Genes: Mat1a (INDMAC_R02501, A0A7L1G5Y5), Mat2a_0 (INDMAC_R10928, A0A7L1G9W5), Mat2a_1 (INDMAC_R13366, A0A7L1GBM0)
  L-methionine + ATP + H2O = S-adenosyl-L-methionine + phosphate + diphosphate [RHEA:21080]

Not placed at a step:
Other members. Genes: Mat2b (INDMAC_R01578, A0A7L1G7H1)
